A KEGG organism pathway
Organism: Paenibacillus lentus (Prokaryotes > Bacteria > Bacilli > Paenibacillus)
Genes are placed on KEGG's reference pathway by orthology. The organism may not use every step.

Reaction sequence 1 (genes listed for only part of it):
Step 1: Acetyl-CoA + Oxaloacetate <=> Citrate. Citrate + CoA <=> Acetyl-CoA + H2O + Oxaloacetate (R00351, EC 2.3.3.1). Catalysed by citrate synthase: EIM92_19570.
Step 2: Citrate <=> Isocitrate. Citrate <=> cis-Aconitate + H2O (R01325, EC 4.2.1.3). Catalysed by aconitate hydratase: acnA (EIM92_00270). Then: Isocitrate <=> cis-Aconitate + H2O (R01900, EC 4.2.1.3). Catalysed by aconitate hydratase: acnA. Alternatively: Citrate <=> Isocitrate (R01324, EC 4.2.1.3). Catalysed by aconitate hydratase: acnA.
Step 3: Isocitrate => 2-Oxoglutarate. Isocitrate + NADP+ <=> Oxalosuccinate + NADPH + H+ (R01899, EC 1.1.1.42). Catalysed by isocitrate dehydrogenase: EIM92_19565. Then: Oxalosuccinate <=> 2-Oxoglutarate + CO2 (R00268, EC 1.1.1.42). Catalysed by isocitrate dehydrogenase: EIM92_19565. Alternatively: Isocitrate + NADP+ <=> 2-Oxoglutarate + CO2 + NADPH + H+ (R00267, EC 1.1.1.42). Catalysed by isocitrate dehydrogenase: EIM92_19565.
Step 4: 2-Oxoglutarate + Enzyme N6-(lipoyl)lysine => [Dihydrolipoyllysine-residue succinyltransferase] S-succinyldihydrolipoyllysine. Reaction R00621 then R03316 or R01700. No gene is listed for this step.
Step 5: [Dihydrolipoyllysine-residue succinyltransferase] S-succinyldihydrolipoyllysine <=> Succinyl-CoA + Enzyme N6-(dihydrolipoyl)lysine. Reaction R02570. No gene is listed for this step.
Step 6: Enzyme N6-(dihydrolipoyl)lysine <=> Enzyme N6-(lipoyl)lysine. Enzyme N6-(dihydrolipoyl)lysine + NAD+ <=> Enzyme N6-(lipoyl)lysine + NADH + H+ (R07618, EC 1.8.1.4). Catalysed by dihydrolipoyl dehydrogenase: lpdA (EIM92_15570), lpdA (EIM92_13715).
- Alternative to steps 4-5: 2-Oxoglutarate <=> Succinyl-CoA. 2 Reduced ferredoxin + Succinyl-CoA + CO2 + 2 H+ <=> 2 Oxidized ferredoxin + 2-Oxoglutarate + CoA (R01197, EC 1.2.7.11, 1.2.7.3). Catalysed by 2-oxoglutarate/2-oxoacid ferredoxin oxidoreductase subunit alpha: EIM92_17445; 2-oxoglutarate/2-oxoacid ferredoxin oxidoreductase subunit beta: EIM92_17440.
Step 7: Succinyl-CoA <=> Succinate. ATP + Succinate + CoA <=> ADP + Orthophosphate + Succinyl-CoA (R00405, EC 6.2.1.5). Catalysed by succinyl-CoA synthetase alpha subunit: sucD (EIM92_17910); succinyl-CoA synthetase beta subunit: EIM92_17915.
Step 8: Succinate <=> Fumarate. Quinone + Succinate <=> Hydroquinone + Fumarate (R02164, EC 1.3.5.1). Catalysed by succinate dehydrogenase flavoprotein subunit: sdhA (EIM92_08970); succinate dehydrogenase iron-sulfur subunit: sdhB (EIM92_08975); succinate dehydrogenase cytochrome b subunit: EIM92_08965.
Step 9: Fumarate <=> (S)-Malate. (S)-Malate <=> Fumarate + H2O (R01082, EC 4.2.1.2). Catalysed by fumarate hydratase, class I: EIM92_19530.
Step 10: (S)-Malate => Oxaloacetate. (S)-Malate + NAD+ <=> Oxaloacetate + NADH + H+ (R00342, EC 1.1.1.37). Catalysed by malate dehydrogenase: mdh (EIM92_19560). Alternatively: (S)-Malate + Quinone <=> Oxaloacetate + Hydroquinone (R00361, EC 1.1.5.4). Catalysed by malate dehydrogenase (quinone): EIM92_05250.

Reaction sequence 2:
Step 1: Pyruvate + Thiamin diphosphate => 2-(alpha-Hydroxyethyl)thiamine diphosphate. Pyruvate + Thiamin diphosphate <=> 2-(alpha-Hydroxyethyl)thiamine diphosphate + CO2 (R00014, EC 1.2.4.1). Catalysed by pyruvate dehydrogenase E1 component subunit alpha: pdhA (EIM92_15555); pyruvate dehydrogenase E1 component subunit beta: EIM92_15560.
Step 2: 2-(alpha-Hydroxyethyl)thiamine diphosphate + Enzyme N6-(lipoyl)lysine <=> [Dihydrolipoyllysine-residue acetyltransferase] S-acetyldihydrolipoyllysine + Thiamin diphosphate (R03270, EC 1.2.4.1). Catalysed by pyruvate dehydrogenase E1 component subunit alpha: pdhA; pyruvate dehydrogenase E1 component subunit beta: EIM92_15560.
Step 3: [Dihydrolipoyllysine-residue acetyltransferase] S-acetyldihydrolipoyllysine <=> Acetyl-CoA + Enzyme N6-(dihydrolipoyl)lysine. Acetyl-CoA + Enzyme N6-(dihydrolipoyl)lysine <=> CoA + [Dihydrolipoyllysine-residue acetyltransferase] S-acetyldihydrolipoyllysine (R02569, EC 2.3.1.12). Catalysed by pyruvate dehydrogenase E2 component (dihydrolipoyllysine-residue acetyltransferase): EIM92_15565.
- Alternative to steps 1-3: Pyruvate => Acetyl-CoA. Pyruvate + CoA + NAD+ <=> Acetyl-CoA + CO2 + NADH + H+ (R00209, EC 1.2.1.104). Catalysed by pyruvate dehydrogenase E1 component subunit alpha: pdhA; pyruvate dehydrogenase E1 component subunit beta: EIM92_15560; dihydrolipoyl dehydrogenase: lpdA; pyruvate dehydrogenase E2 component (dihydrolipoyllysine-residue acetyltransferase): EIM92_15565. Alternatively: 2 Reduced ferredoxin + Acetyl-CoA + CO2 + 2 H+ <=> 2 Oxidized ferredoxin + Pyruvate + CoA (R01196, EC 1.2.7.1, 1.2.7.11). Catalysed by pyruvate ferredoxin oxidoreductase alpha subunit: EIM92_17375; pyruvate ferredoxin oxidoreductase gamma subunit: EIM92_17380; 2-oxoglutarate/2-oxoacid ferredoxin oxidoreductase subunit alpha: EIM92_17445; 2-oxoglutarate/2-oxoacid ferredoxin oxidoreductase subunit beta: EIM92_17440.
Step 4: Enzyme N6-(dihydrolipoyl)lysine <=> Enzyme N6-(lipoyl)lysine. Reaction R07618 (lpdA), as in step 6 of reaction sequence 1.

Compounds on the reference map, across all species:
Pyruvate; Acetyl-CoA; 2-Oxoglutarate; Oxaloacetate; Succinate; Thiamin diphosphate; Phosphoenolpyruvate; Succinyl-CoA; Fumarate; (S)-Malate; Citrate; Isocitrate; cis-Aconitate; 2-(alpha-Hydroxyethyl)thiamine diphosphate; Oxalosuccinate; 3-Carboxy-1-hydroxypropyl-ThPP; Enzyme N6-(lipoyl)lysine; Enzyme N6-(dihydrolipoyl)lysine; [Dihydrolipoyllysine-residue succinyltransferase] S-succinyldihydrolipoyllysine; [Dihydrolipoyllysine-residue acetyltransferase] S-acetyldihydrolipoyllysine

The pathway described above: Citrate cycle (TCA cycle) - Paenibacillus lentus
KEGG pathway plen00020
Class: Metabolism > Carbohydrate metabolism

The citrate cycle (TCA cycle, Krebs cycle) is an important aerobic pathway for the final steps of the oxidation of carbohydrates and fatty acids. The cycle starts with acetyl-CoA, the activated form of acetate, derived from glycolysis and pyruvate oxidation for carbohydrates and from beta oxidation of fatty acids. The two-carbon acetyl group in acetyl-CoA is transferred to the four-carbon compound of oxaloacetate to form the six-carbon compound of citrate. In a series of reactions two carbons in citrate are oxidized to CO2 and the reaction pathway supplies NADH for use in the oxidative phosphorylation and other metabolic processes. The pathway also supplies important precursor metabolites including 2-oxoglutarate. At the end of the cycle the remaining four-carbon part is transformed back to oxaloacetate. According to the genome sequence data, many organisms seem to lack genes for the full cycle, but contain genes for specific segments.

Modules complete in this genome:
- Citrate cycle, first carbon oxidation, oxaloacetate => 2-oxoglutarate (M00010)
- Citrate cycle, second carbon oxidation, 2-oxoglutarate => oxaloacetate (M00011)
- Citrate cycle (TCA cycle, Krebs cycle) (M00009)
- Pyruvate oxidation, pyruvate => acetyl-CoA (M00307)

Related pathways:
- Glycolysis / Gluconeogenesis; Ascorbate and aldarate metabolism; Fatty acid biosynthesis; Fatty acid degradation; Oxidative phosphorylation; Arginine biosynthesis; Alanine, aspartate and glutamate metabolism; Valine, leucine and isoleucine degradation; Tyrosine metabolism; D-Amino acid metabolism; Glyoxylate and dicarboxylate metabolism
